Fatty acid oxidation in Flavobacterium sp. S1
Subsystem of Flavobacterium_sp_S1_bc01_testmultiplegenomes (TheMEMOLab/SalmonMicrobialGenomeAtlas_SMGA), a genome-scale metabolic model of Flavobacterium sp. S1. It holds 10 reactions and 11 genes.

1. acetyl-CoA C-acyltransferase (butanoyl-CoA) (r), EC 2.3.1.16, 2.3.1.9
   Acetyl-CoA + Butanoyl-CoA ⇌ 3-Oxohexanoyl-CoA + CoA  (cytosol)
   Genes: Flavobacterium_sp._S1_bc01__testmultiplegenomes.RAST.CDS.3643 or Flavobacterium_sp._S1_bc01__testmultiplegenomes.RAST.CDS.110 or Flavobacterium_sp._S1_bc01__testmultiplegenomes.RAST.CDS.279

2. acetyl-CoA C-acyltransferase (hexanoyl-CoA) (r), EC 2.3.1.9
   Acetyl-CoA + Hexanoyl-CoA (n-C6:0CoA) ⇌ 3-Oxooctanoyl-CoA + CoA  (cytosol)
   Genes: Flavobacterium_sp._S1_bc01__testmultiplegenomes.RAST.CDS.3643 or Flavobacterium_sp._S1_bc01__testmultiplegenomes.RAST.CDS.279

3. acetyl-CoA C-acyltransferase (octanoyl-CoA) (r), EC 2.3.1.16, 2.3.1.9
   Acetyl-CoA + Octanoyl-CoA (n-C8:0CoA) ⇌ 3-Oxodecanoyl-CoA + CoA  (cytosol)
   Genes: Flavobacterium_sp._S1_bc01__testmultiplegenomes.RAST.CDS.3643 or Flavobacterium_sp._S1_bc01__testmultiplegenomes.RAST.CDS.3643 or Flavobacterium_sp._S1_bc01__testmultiplegenomes.RAST.CDS.279

4. acetyl-CoA C-acyltransferase (decanoyl-CoA) (r), EC 2.3.1.9
   Acetyl-CoA + Decanoyl-CoA (n-C10:0CoA) ⇌ 3-Oxododecanoyl-CoA + CoA  (cytosol)
   Genes: Flavobacterium_sp._S1_bc01__testmultiplegenomes.RAST.CDS.3643 or Flavobacterium_sp._S1_bc01__testmultiplegenomes.RAST.CDS.3643 or Flavobacterium_sp._S1_bc01__testmultiplegenomes.RAST.CDS.279

5. acetyl-CoA C-acyltransferase (dodecanoyl-CoA) (r), EC 2.3.1.16, 2.3.1.9
   Acetyl-CoA + Dodecanoyl-CoA (n-C12:0CoA) ⇌ 3-Oxotetradecanoyl-CoA + CoA  (cytosol)
   Genes: Flavobacterium_sp._S1_bc01__testmultiplegenomes.RAST.CDS.3643 or Flavobacterium_sp._S1_bc01__testmultiplegenomes.RAST.CDS.3643

6. acetyl-CoA C-acyltransferase (tetradecanoyl-CoA) (r), EC 2.3.1.155, 2.3.1.16, 2.3.1.9
   Acetyl-CoA + Tetradecanoyl-CoA (n-C14:0CoA) ⇌ 3-oxopalmitoyl-CoA(4-) + CoA  (cytosol)
   Genes: Flavobacterium_sp._S1_bc01__testmultiplegenomes.RAST.CDS.3643 or Flavobacterium_sp._S1_bc01__testmultiplegenomes.RAST.CDS.279

7. Acetyl Coenzyme A Carboxylase, EC 6.4.1.2
   Acetyl-CoA + ATP + Bicarbonate → ADP + H+ + Malonyl-CoA + phosphate  (cytosol)
   Genes: (Flavobacterium_sp._S1_bc01__testmultiplegenomes.RAST.CDS.393 or Flavobacterium_sp._S1_bc01__testmultiplegenomes.RAST.CDS.486) or (Flavobacterium_sp._S1_bc01__testmultiplegenomes.RAST.CDS.393 or Flavobacterium_sp._S1_bc01__testmultiplegenomes.RAST.CDS.1046) or Flavobacterium_sp._S1_bc01__testmultiplegenomes.RAST.CDS.395

8. Malonyl Coenzyme A-Acp Transacylase, EC 2.3.1.-, 2.3.1.0, 2.3.1.39
   acyl carrier protein + Malonyl-CoA ⇌ CoA + Malonyl-[acyl-carrier protein]  (cytosol)
   Genes: (Flavobacterium_sp._S1_bc01__testmultiplegenomes.RAST.CDS.3361 or Flavobacterium_sp._S1_bc01__testmultiplegenomes.RAST.CDS.1685) or Flavobacterium_sp._S1_bc01__testmultiplegenomes.RAST.CDS.2023

9. Fatty-Acyl-Acp Hydrolase
   H2O + Palmitoyl-ACP (n-C16:0ACP) ⇌ acyl carrier protein + H+ + Hexadecanoate (n-C16:0)  (cytosol)
   Genes: Flavobacterium_sp._S1_bc01__testmultiplegenomes.RAST.CDS.2776

10. Acetyl Coenzyme A Acp Transacylase, EC 2.3.1.-, 2.3.1.179, 2.3.1.180
   acyl carrier protein + Acetyl-CoA ⇌ Acetyl-ACP + CoA  (cytosol)
   Genes: Flavobacterium_sp._S1_bc01__testmultiplegenomes.RAST.CDS.1685 or Flavobacterium_sp._S1_bc01__testmultiplegenomes.RAST.CDS.3361

Genes: Flavobacterium_sp._S1_bc01__testmultiplegenomes.RAST.CDS.3643, Flavobacterium_sp._S1_bc01__testmultiplegenomes.RAST.CDS.110, Flavobacterium_sp._S1_bc01__testmultiplegenomes.RAST.CDS.279, Flavobacterium_sp._S1_bc01__testmultiplegenomes.RAST.CDS.393, Flavobacterium_sp._S1_bc01__testmultiplegenomes.RAST.CDS.486, Flavobacterium_sp._S1_bc01__testmultiplegenomes.RAST.CDS.1046, Flavobacterium_sp._S1_bc01__testmultiplegenomes.RAST.CDS.395, Flavobacterium_sp._S1_bc01__testmultiplegenomes.RAST.CDS.1685, Flavobacterium_sp._S1_bc01__testmultiplegenomes.RAST.CDS.3361, Flavobacterium_sp._S1_bc01__testmultiplegenomes.RAST.CDS.2776, Flavobacterium_sp._S1_bc01__testmultiplegenomes.RAST.CDS.2023